NADH dehydrogenase in Fuerstiella marisgermanici NH11

Genome GCF_001983935.1 (Planctomycetota); 11 of 15 orthologous groups present.

- NuoB, NADH:ubiquinone oxidoreductase 20 kD subunit (chain B) or related Fe-S oxidoreductase (COG0377; EC 7.1.1.2): Fuma_RS04250 (WP_077023050.1, 178 aa)
  a ubiquinone + NADH + 5 H(+)(in) = a ubiquinol + NAD(+) + 4 H(+)(out)
- NuoD, NADH:ubiquinone oxidoreductase 49 kD subunit (chain D) (COG0649; EC 7.1.1.2): Fuma_RS29025 (WP_077027194.1, 412 aa)
  a ubiquinone + NADH + 5 H(+)(in) = a ubiquinol + NAD(+) + 4 H(+)(out)
- NuoK, NADH:ubiquinone oxidoreductase subunit 11 or 4L (chain K) (COG0713; EC 7.1.1.2): Fuma_RS13245 (WP_077024557.1, 102 aa)
  a ubiquinone + NADH + 5 H(+)(in) = a ubiquinol + NAD(+) + 4 H(+)(out)
- NuoA, NADH:ubiquinone oxidoreductase subunit 3 (chain A) (COG0838; EC 7.1.1.2): Fuma_RS29015 (WP_077027192.1, 188 aa)
  a ubiquinone + NADH + 5 H(+)(in) = a ubiquinol + NAD(+) + 4 H(+)(out)
- NuoJ, NADH:ubiquinone oxidoreductase subunit 6 (chain J) (COG0839; EC 7.1.1.2): Fuma_RS13250 (WP_077024558.1, 193 aa)
  a ubiquinone + NADH + 5 H(+)(in) = a ubiquinol + NAD(+) + 4 H(+)(out)
- NuoC, NADH:ubiquinone oxidoreductase 27 kD subunit (chain C) (COG0852; EC 7.1.1.2): Fuma_RS29020 (WP_077027193.1, 177 aa)
  a ubiquinone + NADH + 5 H(+)(in) = a ubiquinol + NAD(+) + 4 H(+)(out)
- NuoH, NADH:ubiquinone oxidoreductase subunit 1 (chain H) (COG1005; EC 7.1.1.2): Fuma_RS13255 (WP_077024559.1, 464 aa)
  a ubiquinone + NADH + 5 H(+)(in) = a ubiquinol + NAD(+) + 4 H(+)(out)
- NuoN, NADH:ubiquinone oxidoreductase subunit 2 (chain N) (COG1007; EC 7.1.1.2): Fuma_RS13230 (WP_077024554.1, 535 aa)
  a ubiquinone + NADH + 5 H(+)(in) = a ubiquinol + NAD(+) + 4 H(+)(out)
- NuoM, NADH:ubiquinone oxidoreductase subunit 4 (chain M) (COG1008; EC 7.1.1.2): Fuma_RS12520 (WP_083731999.1, 518 aa), Fuma_RS13235 (WP_077024555.1, 541 aa)
  a ubiquinone + NADH + 5 H(+)(in) = a ubiquinol + NAD(+) + 4 H(+)(out)
- NuoL, Membrane H+-translocase/NADH:ubiquinone oxidoreductase subunit 5 (chain L)/Multisubunit Na+/H+ antiporter, MnhA subunit (COG1009; EC 7.1.1.2): Fuma_RS12515 (WP_077024440.1, 464 aa), Fuma_RS13240 (WP_077024556.1, 815 aa), Fuma_RS17770 (WP_077025309.1, 807 aa)
  a ubiquinone + NADH + 5 H(+)(in) = a ubiquinol + NAD(+) + 4 H(+)(out)
- NuoI, Formate hydrogenlyase subunit 6/NADH:ubiquinone oxidoreductase 23 kD subunit (chain I) (COG1143; EC 7.1.1.2): Fuma_RS06740 (WP_077023454.1, 1190 aa), Fuma_RS11965 (WP_145944127.1, 238 aa), Fuma_RS29005 (WP_077027190.1, 183 aa)
  a ubiquinone + NADH + 5 H(+)(in) = a ubiquinol + NAD(+) + 4 H(+)(out)
Not found in this genome: NuoG (COG1034), NuoF (COG1894), NuoE (COG1905), NDUFA12 (COG3761)
